Staphylococcus aureus SA003
===========================

Carbohydrate-active enzymes of this genome, by CAZy family (locus or protein name [GenBank protein]).
Taxonomy ID: 1280
Lineage: cellular organisms; Bacteria; Bacillati; Bacillota; Bacilli; Caryophanales; Staphylococcaceae; Staphylococcus
Glycoside Hydrolases (GH) in 13 proteins; GlycosylTransferases (GT) in 22 proteins; Polysaccharide Lyases (PL) in 2 proteins; Carbohydrate Esterases (CE) in 2 proteins; Carbohydrate-Binding Modules (CBM) in 5 proteins

GH1 (2): MasSA_00163 [BBD10374.1]; MasSA_02168 [BBD12186.1]
GH13 (2): MasSA_00281 [BBD10553.1]; MasSA_01624 [BBD11505.1]
GH32 (1): MasSA_02055 [BBD12042.1]
GH73 (4): MasSA_01459 [BBD11034.1]; MasSA_01848 [BBD11760.1]; MasSA_02253 [BBD12294.1]; MasSA_01216 [BBD12623.1]
GH170 (1): MasSA_00109 [BBD10299.1]
GHnc (3): MasSA_02094 [BBD12098.1]; MasSA_02433 [BBD12549.1]; MasSA_01929 [BBD11877.1]
GT2 (5): MasSA_00475 [BBD10783.1]; MasSA_02427 [BBD12543.1]; MasSA_00156 [BBD10366.1]; MasSA_01220 [BBD12645.1]; MasSA_00424 [BBD10721.1]
GT4 (8): MasSA_01355 [BBD10642.1]; MasSA_00092 (fragment) [BBD10270.1]; MasSA_01583 (fragment) [BBD11456.1]; MasSA_00089 [BBD10267.1]; MasSA_00364 [BBD10641.1]; MasSA_02488 [BBD12627.1]; MasSA_00645 (fragment) [BBD11017.1]; MasSA_00066 [BBD10239.1]
GT8 (1): MasSA_02487 [BBD12626.1]
GT26 (1): MasSA_00421 [BBD10717.1]
GT28 (2): MasSA_01548 [BBD11416.1]; MasSA_01446 [BBD10998.1]
GT51 (3): MasSA_00950 [BBD11448.1]; MasSA_00981 [BBD11718.1]; MasSA_01915 [BBD11863.1]
GT119 (2): MasSA_00689 [BBD11093.1]; MasSA_01079 [BBD12086.1]
PL8 (2): MasSA_01003 [BBD11791.1]; MasSA_01097 [BBD12200.1]
CE4 (1): MasSA_01222 [BBD12647.1]
CE9 (1): MasSA_00472 [BBD10780.1]
CBM50 (3): MasSA_01246 [BBD10220.1]; MasSA_01602 [BBD11476.1]; MasSA_00505 [BBD10832.1]
CBM50+CBM50 (1): MasSA_01377 [BBD10745.1]
CBM50+CBM50+CBM50 (1): MasSA_00275 [BBD10543.1]